Pentose phosphate pathway in Mycolicibacterium phlei DSM 43239 = CCUG 21000

Class: Carbohydrate degradation. Proteins placed by automatic annotation (unreviewed entries).

Sub-pathway: D-glyceraldehyde 3-phosphate and beta-D-fructose 6-phosphate from D-ribose 5-phosphate and D-xylulose 5-phosphate (non-oxidative stage)
Step 2 of 3: transaldolase (EC 2.2.1.2). Genes: tal (MPHL21000_17795, A0A5N5UWD6)
  D-sedoheptulose 7-phosphate + D-glyceraldehyde 3-phosphate = D-erythrose 4-phosphate + beta-D-fructose 6-phosphate [RHEA:17053]

Sub-pathway: D-ribulose 5-phosphate from D-glucose 6-phosphate (oxidative stage)
Step 1 of 3: glucose-6-phosphate dehydrogenase (NADP(+)) (EC 1.1.1.49); glucose-6-phosphate dehydrogenase [NAD(P)(+)] (EC 1.1.1.363). Genes: zwf (MPHL21000_17790, A0A5N5UXQ1)
  D-glucose 6-phosphate + NADP(+) = 6-phospho-D-glucono-1,5-lactone + NADPH + H(+) [RHEA:15841]
Step 2 of 3: 6-phosphogluconolactonase (EC 3.1.1.31). Genes: pgl (MPHL21000_17780, A0A5N5UVX2)
  6-phospho-D-glucono-1,5-lactone + H2O = 6-phospho-D-gluconate + H(+) [RHEA:12556]
Step 3 of 3: phosphogluconate dehydrogenase (NADP(+)-dependent, decarboxylating) (EC 1.1.1.44). Genes: MPHL21000_21660 (A0A5N5USL7)
  6-phospho-D-gluconate + NADP(+) = D-ribulose 5-phosphate + CO2 + NADPH [RHEA:10116]
